Carbohydrate-active enzymes of one genome, by CAZy family (locus or protein name [GenBank protein]).
Glycoside Hydrolases (GH) in 63 proteins; GlycosylTransferases (GT) in 48 proteins; Carbohydrate Esterases (CE) in 5 proteins; Auxiliary Activitys (AA) in 2 proteins; Carbohydrate-Binding Modules (CBM) in 25 proteins

GH1 (1): E4625_12690 [QBX71604.1]
GH2 (2): C3B79_0658 (EbgA) [AZU46454.1]; C3B79_0233 (LacZ) [AZU46059.1]
GH3 (1): C3B79_2796 (BglX) [AZU48552.1]
GH4 (1): C3B79_0550 (GlvA) [AZU46359.1]
GH9 (1): C3B79_3385 (fragment) [AZU49133.1]
GH13 (12): C3B79_4194 (TreC) [AZU49885.1]; C3B79_0981 (fragment) [AZU46771.1]; C3B79_2400 (TreX) (fragment) [AZU48163.1]; C3B79_0980 (fragment) [AZU46770.1]; C3B79_1921 (AmyA) (fragment) [AZU47694.1]; C3B79_1922 (AmyA) (fragment) [AZU47695.1]; C3B79_3473 (TreC) [AZU49211.1]; E4625_18030 [QBX72552.1]; E4625_19880 [QBX72878.1]; E4625_17600 [AZU47184.1]; E4625_21765 [QBX73225.1]; E4625_17600 [QBX72471.1]
GH18 (1): C3B79_1570 (fragment) [AZU47348.1]
GH18+CBM5+CBM5 (1): E4625_19170 [QBX72754.1]
GH19+CBM5 (1): C3B79_2361 [AZU48132.1]
GH20 (4): C3B79_3388 (fragment) [AZU49136.1]; C3B79_3387 (fragment) [AZU49135.1]; E4625_15925 [QBX72174.1]; E4625_06250 [QBX70482.1]
GH23 (7): C3B79_2461 [AZU48223.1]; C3B79_1920 [AZU47693.1]; C3B79_1541 [AZU47319.1]; C3B79_0829 [AZU46619.1]; C3B79_4157 (MltC) [AZU49853.1]; E4625_14715 (MltF) [QBX71956.1]; E4625_15765 [QBX72146.1]
GH23+CBM50+CBM50+CBM50 (1): E4625_15735 [QBX72141.1]
GH24 (2): E4625_12405 [QBX71559.1]; E4625_11720 [QBX71436.1]
GH32 (2): C3B79_3238 (SacA) (fragment) [AZU48990.1]; E4625_06890 [QBX70598.1]
GH33 (2): C3B79_1963 (fragment) [AZU47735.1]; C3B79_1962 (fragment) [AZU47734.1]
GH36 (2): E4625_20140 [QBX72926.1]; E4625_13695 [QBX71784.1]
GH63 (1): E4625_06170 [QBX70466.1]
GH73 (1): C3B79_2966 (FlgJ) [AZU48718.1]
GH77 (2): C3B79_3971 (MalQ) [AZU49688.1]; E4625_03550 (MalQ) [QBX70008.1]
GH84 (1): E4625_16205 [QBX72227.1]
GH102 (1): C3B79_2333 (MltA) [AZU48104.1]
GH103 (3): C3B79_3567 (MltB) [AZU49305.1]; E4625_15855 (MltB) [QBX72162.1]; E4625_12475 [QBX71571.1]
GHnc (4): C3B79_pla127 [AZU50091.1]; C3B79_1124 [AZU46914.1]; E4625_20690 [QBX73022.1]; E4625_11405 (MltG) [QBX73784.1]
GT1 (2): C3B79_1460 [AZU47238.1]; C3B79_3591 [AZU49329.1]
GT2 (9): C3B79_0304 [AZU46129.1]; C3B79_3046 [AZU48798.1]; C3B79_3713 [AZU49449.1]; C3B79_1586 (ArnC) [AZU47364.1]; C3B79_0614 (WaaE) [AZU46418.1]; C3B79_1828 [AZU47601.1]; C3B79_3035 (fragment) [AZU48787.1]; E4625_00750 [QBX69526.1]; E4625_07865 [QBX70752.1]
GT2+GT4 (3): C3B79_3043 [AZU48795.1]; C3B79_3042 (fragment) [AZU48794.1]; E4625_07835 [QBX70746.1]
GT4 (2): C3B79_3026 [AZU48778.1]; C3B79_3024 [AZU48776.1]
GT4+CE4 (1): C3B79_0366 (fragment) [AZU46191.1]
GT5 (1): E4625_02610 (GlgA) [QBX69849.1]
GT9 (4): C3B79_0613 [AZU46417.1]; C3B79_0616 (WaaF) [AZU46420.1]; C3B79_0418 (OpsX) [AZU46237.1]; E4625_00480 [QBX69475.1]
GT19 (1): C3B79_1795 (LpxB) [AZU47568.1]
GT25 (1): C3B79_0363 [AZU46188.1]
GT28 (3): C3B79_4266 (MurG) (fragment) [AZU49953.1]; C3B79_4265 (MurG) (fragment) [AZU49952.1]; E4625_02195 (MurG) [QBX69780.1]
GT30 (1): C3B79_0617 (KdtA) [AZU46421.1]
GT35 (2): C3B79_2437 (GlgP) (fragment) [AZU48200.1]; E4625_10505 [QBX71224.1]
GT51 (4): C3B79_3864 (MrcB) [AZU49581.1]; C3B79_3499 (MrcA) [AZU49237.1]; E4625_12505 (MtgA) [QBX73795.1]; E4625_15070 (PbpC) [QBX72020.1]
GT83 (1): E4625_19110 (ArnT) [QBX72743.1]
GT104 (1): C3B79_3535 [AZU49273.1]
GT119 (4): E4625_02190 (FtsW) [QBX73677.1]; C3B79_4267 (FtsW) [AZU49954.1]; E4625_05455 (RodA) [QBX70339.1]; C3B79_3565 (RodA) [AZU49303.1]
GT121 (2): C3B79_0364 [AZU46189.1]; E4625_00465 [QBX69473.1]
GTnc (3): C3B79_0312 [AZU46137.1]; C3B79_1826 [AZU47599.1]; E4625_18025 [QBX72551.1]
CE4 (1): C3B79_0365 (fragment) [AZU46190.1]
CE9 (2): C3B79_1343 (AgaA) [AZU47127.1]; E4625_15940 (NagA) [QBX72177.1]
CE11 (1): E4625_02220 (LpxC) [QBX69784.1]
AA10+CBM73 (2): C3B79_1118 (CpbD) [AZU46908.1]; E4625_21150 (GbpA) [QBX73111.1]
CBM5+GH19+CBM73 (2): C3B79_1574 [AZU47352.1]; E4625_19160 [QBX72752.1]
CBM34+GH13 (1): C3B79_0288 (MalZ) [AZU46113.1]
CBM41+CBM48+GH13 (1): C3B79_1141 [AZU46931.1]
CBM48+GH13 (4): C3B79_3969 (TreX) [AZU49686.1]; C3B79_2399 (TreX) (fragment) [AZU48162.1]; C3B79_3970 (GlgB) [AZU49687.1]; E4625_10695 [QBX71259.1]
CBM50 (4): C3B79_1371 (NlpD) (fragment) [AZU47155.1]; C3B79_0715 [AZU46511.1]; C3B79_1500 (AmiA) [AZU47278.1]; E4625_19460 [QBX72806.1]
CBM50+CBM50 (1): E4625_20015 [QBX72902.1]
CBM73+GH18+CBM5 (1): C3B79_3763 [AZU49499.1]
CBMnc (2): C3B79_1186 [AZU46976.1]; E4625_00140 [QBX69423.1]

Name of this entry: Aeromonas hydrophila WCX23.